Adenosylcobalamin biosynthesis in Mycobacteroides franklinii

Class: Cofactor biosynthesis. Proteins placed by automatic annotation (unreviewed entries).

Sub-pathway: cob(II)yrinate a,c-diamide from precorrin-2 (aerobic route)
Step 9 of 10: hydrogenobyrinic acid a,c-diamide synthase (glutamine-hydrolyzing) (EC 6.3.5.9). Genes: cobB_2 (CCUG63697_03896, A0A4R8R350)
  hydrogenobyrinate + 2 L-glutamine + 2 ATP + 2 H2O = hydrogenobyrinate a,c-diamide + 2 L-glutamate + 2 ADP + 2 phosphate + 2 H(+) [RHEA:12544]

Sub-pathway: adenosylcobalamin from cob(II)yrinate a,c-diamide
Step 2 of 7: corrinoid adenosyltransferase (EC 2.5.1.17). Genes: CCUG63697_00712 (A0A4R5P796)
  2 cob(II)alamin + reduced [electron-transfer flavoprotein] + 2 ATP = 2 adenosylcob(III)alamin + 2 triphosphate + oxidized [electron-transfer flavoprotein] + 3 H(+) [RHEA:28671]
  2 cob(II)yrinate a,c diamide + reduced [electron-transfer flavoprotein] + 2 ATP = 2 adenosylcob(III)yrinate a,c-diamide + 2 triphosphate + oxidized [electron-transfer flavoprotein] + 3 H(+) [RHEA:11528]
Step 5 of 7: adenosylcobinamide-phosphate guanylyltransferase (EC 2.7.7.62); adenosylcobinamide kinase (EC 2.7.1.156). Genes: cobP (CCUG63697_01139, A0A4R8R8R7)
  adenosylcob(III)inamide phosphate + GTP + H(+) = adenosylcob(III)inamide-GDP + diphosphate [RHEA:22712]
  adenosylcob(III)inamide + GTP = adenosylcob(III)inamide phosphate + GDP + H(+) [RHEA:15765]
  adenosylcob(III)inamide + ATP = adenosylcob(III)inamide phosphate + ADP + H(+) [RHEA:15769]
Step 7 of 7: adenosylcobinamide-GDP ribazoletransferase (EC 2.7.8.26). Genes: cobS_2 (CCUG63697_01137, A0A4V3HVL5)
  alpha-ribazole + adenosylcob(III)inamide-GDP = adenosylcob(III)alamin + GMP + H(+) [RHEA:16049]
  alpha-ribazole 5'-phosphate + adenosylcob(III)inamide-GDP = adenosylcob(III)alamin 5'-phosphate + GMP + H(+) [RHEA:23560]

Not placed at a step:
Other members. Genes: cobH (CCUG63697_01362, A0A4R5PAT4), cobQ (CCUG63697_03904, A0A4R8R4A5), cobL (CCUG63697_01358, A0A4R8R9D2), cobI (CCUG63697_01361, A0A4R8R9D3), cobK (CCUG63697_01360, A0A4R8R9J6), cobD (CCUG63697_01081, A0A4R8RI35), cobM (CCUG63697_01359, A0A4V3HVN4)
